Pathway: One carbon pool by folate - Bacillus mycoides WSBC 10204
KEGG pathway bww00670
Organism: Bacillus mycoides WSBC 10204 (Prokaryotes > Bacteria > Bacilli > Bacillus)
Genes are placed on KEGG's reference pathway by orthology. The organism may not use every step.
Class: Metabolism > Metabolism of cofactors and vitamins

C1-unit interconversion, prokaryotes (module M00140, complete in this genome):
1) Tetrahydrofolate <=> 5,10-Methylenetetrahydrofolate. 5,10-Methylenetetrahydrofolate + Glycine + H2O <=> Tetrahydrofolate + L-Serine (R00945, EC 2.1.2.1). Catalysed by glycine hydroxymethyltransferase: glyA (bwei_4463).
2) 5,10-Methylenetetrahydrofolate <=> 5,10-Methenyltetrahydrofolate. 5,10-Methylenetetrahydrofolate + NADP+ <=> 5,10-Methenyltetrahydrofolate + NADPH (R01220, EC 1.5.1.5). Catalysed by methylenetetrahydrofolate dehydrogenase (NADP+) / methenyltetrahydrofolate cyclohydrolase: folD (bwei_0756).
3) 5,10-Methenyltetrahydrofolate <=> 10-Formyltetrahydrofolate. 5,10-Methenyltetrahydrofolate + H2O <=> 10-Formyltetrahydrofolate + H+ (R01655, EC 3.5.4.9). Catalysed by methylenetetrahydrofolate dehydrogenase (NADP+) / methenyltetrahydrofolate cyclohydrolase: folD.
4) 10-Formyltetrahydrofolate <=> Tetrahydrofolate. Tetrahydrofolate + Formate + ATP <=> ADP + Orthophosphate + 10-Formyltetrahydrofolate (R00943, EC 6.3.4.3). Catalysed by formate--tetrahydrofolate ligase: fhs (bwei_2926).

Further reactions:
L-Cystathionine => L-Cysteine. L-Cystathionine + H2O <=> L-Cysteine + Ammonia + 2-Oxobutanoate (R01001, EC 4.4.1.1). Catalysed by cystathionine gamma-lyase / homocysteine desulfhydrase: mccB (bwei_0567).
Betaine aldehyde => Betaine. Betaine aldehyde + NAD+ + H2O <=> Betaine + NADH + 2 H+ (R02565, EC 1.2.1.8). Catalysed by betaine-aldehyde dehydrogenase: gbsA1 (bwei_1473), gbsA2 (bwei_3645).
Betaine aldehyde => Betaine. Betaine aldehyde + NADP+ + H2O <=> Betaine + NADPH + 2 H+ (R02566, EC 1.2.1.8). Catalysed by betaine-aldehyde dehydrogenase: gbsA1, gbsA2.
L-Methionine => S-Adenosyl-L-methionine. Orthophosphate + Diphosphate + S-Adenosyl-L-methionine <=> ATP + L-Methionine + H2O (R00177, EC 2.5.1.6). Catalysed by S-adenosylmethionine synthetase: metK (bwei_0125).
5-Methyltetrahydrofolate <=> Tetrahydrofolate. 5-Methyltetrahydrofolate + L-Homocysteine <=> Tetrahydrofolate + L-Methionine (R00946, EC 2.1.1.13). Catalysed by 5-methyltetrahydrofolate--homocysteine methyltransferase: metH (bwei_0682); methionine synthase / methylenetetrahydrofolate reductase (NADH): metF (bwei_0681).
Tetrahydrofolate <=> 5,10-Methylenetetrahydrofolate. [Protein]-S8-aminomethyldihydrolipoyllysine + Tetrahydrofolate <=> Dihydrolipoylprotein + 5,10-Methylenetetrahydrofolate + Ammonia (R04125, EC 2.1.2.10). Catalysed by glycine cleavage system T protein (aminomethyltransferase): gcvT (bwei_0709).
5,10-Methylenetetrahydrofolate <=> Dihydrofolate. dUMP + 5,10-Methylenetetrahydrofolate <=> Dihydrofolate + dTMP (R02101, EC 2.1.1.45). Catalysed by thymidylate synthase: thyA (bwei_2802).
Dihydrofolate <=> Tetrahydrofolate. Tetrahydrofolate + NAD+ <=> Dihydrofolate + NADH + H+ (R00936, EC 1.5.1.3). Catalysed by dihydrofolate reductase: dfrD2 (bwei_2801).
Dihydrofolate <=> Tetrahydrofolate. Tetrahydrofolate + NADP+ <=> Dihydrofolate + NADPH + H+ (R00939, EC 1.5.1.3). Catalysed by dihydrofolate reductase: dfrD2.
5,10-Methylenetetrahydrofolate => 5-Methyltetrahydrofolate. 5-Methyltetrahydrofolate + NAD+ <=> 5,10-Methylenetetrahydrofolate + NADH + H+ (R07168, EC 1.5.1.54). Catalysed by methionine synthase / methylenetetrahydrofolate reductase (NADH): metF.
5,10-Methenyltetrahydrofolate => Folinic acid. Folinic acid <=> 5,10-Methenyltetrahydrofolate + H2O (R02300, EC 2.1.2.10). Catalysed by glycine cleavage system T protein (aminomethyltransferase): gcvT.
Folinic acid => 5,10-Methenyltetrahydrofolate. ATP + Folinic acid + H+ <=> ADP + Orthophosphate + 5,10-Methenyltetrahydrofolate (R02301, EC 6.3.3.2). Catalysed by 5-formyltetrahydrofolate cyclo-ligase: yggN (bwei_0671).
5,10-Methenyltetrahydrofolate => Tetrahydrofolate. 5'-Phosphoribosylglycinamide + 5,10-Methenyltetrahydrofolate + H2O <=> 5'-Phosphoribosyl-N-formylglycinamide + Tetrahydrofolate (R04326, EC 2.1.2.2). Catalysed by phosphoribosylglycinamide formyltransferase 1: purN (bwei_5113).
10-Formyltetrahydrofolate <=> Tetrahydrofolate. 10-Formyltetrahydrofolate + 5'-Phosphoribosylglycinamide <=> Tetrahydrofolate + 5'-Phosphoribosyl-N-formylglycinamide (R04325, EC 2.1.2.2). Catalysed by phosphoribosylglycinamide formyltransferase 1: purN.
10-Formyltetrahydrofolate <=> Tetrahydrofolate. 10-Formyltetrahydrofolate + 1-(5'-Phosphoribosyl)-5-amino-4-imidazolecarboxamide <=> Tetrahydrofolate + 1-(5'-Phosphoribosyl)-5-formamido-4-imidazolecarboxamide (R04560, EC 2.1.2.3). Catalysed by phosphoribosylaminoimidazolecarboxamide formyltransferase / IMP cyclohydrolase: purH (bwei_5114).
Folate => Tetrahydrofolate. Tetrahydrofolate + 2 NAD+ <=> Folate + 2 NADH + 2 H+ (R00937, EC 1.5.1.3). Catalysed by dihydrofolate reductase: dfrD2.
Folate => Tetrahydrofolate. Tetrahydrofolate + 2 NADP+ <=> Folate + 2 NADPH + 2 H+ (R00940, EC 1.5.1.3). Catalysed by dihydrofolate reductase: dfrD2.
Folate <=> Dihydrofolate. Dihydrofolate + NAD+ <=> Folate + NADH + H+ (R02235, EC 1.5.1.3). Catalysed by dihydrofolate reductase: dfrD2.
Folate <=> Dihydrofolate. Dihydrofolate + NADP+ <=> Folate + NADPH + H+ (R02236, EC 1.5.1.3). Catalysed by dihydrofolate reductase: dfrD2.

Other genes on the map:
gcvPA (bwei_0710): Glycine dehydrogenase [decarboxylating] (glycine cleavage system P1 protein) [K00282; EC 1.4.4.2]
gcvPB (bwei_0711): Glycine dehydrogenase [decarboxylating] (glycine cleavage system P2 protein) [K00283; EC 1.4.4.2]
lpdA3 (bwei_0783): dihydrolipoyl dehydrogenase [K00382; EC 1.8.1.4]
lpdA1 (bwei_0984): dihydrolipoyl dehydrogenase [K00382; EC 1.8.1.4]
lpdA2 (bwei_5854): dihydrolipoyl dehydrogenase [K00382; EC 1.8.1.4]
gcvH (bwei_4778): glycine cleavage system H protein [K02437]

Modules complete in this genome:
Tetrahydrofolate biosynthesis, GTP => THF (M00126)
C1-unit interconversion, prokaryotes (M00140)
Glycine cleavage system (M00621)
